Porphyrin metabolism - Staphylococcus hyicus
KEGG pathway shu00860
Organism: Staphylococcus hyicus (Prokaryotes > Bacteria > Bacilli > Staphylococcus)
The steps and any description are KEGG's general ones. This genome's genes are matched to them by orthology.
Only part of this genome's gene assignments is listed here.
Class: Metabolism > Metabolism of cofactors and vitamins

Heme biosynthesis, plants and bacteria, glutamate => heme (module M00121, partly present)
(1) L-Glutamate => L-Glutamyl-tRNA(Glu). Reaction R05578.
(2) L-Glutamyl-tRNA(Glu) => (S)-4-Amino-5-oxopentanoate. L-Glutamyl-tRNA(Glu) + NADPH + H+ <=> (S)-4-Amino-5-oxopentanoate + tRNA(Glu) + NADP+ (R04109, EC 1.2.1.70). Catalysed by glutamyl-tRNA reductase: hemA (SHYC_06255).
(3) (S)-4-Amino-5-oxopentanoate => 5-Aminolevulinate. 5-Aminolevulinate <=> (S)-4-Amino-5-oxopentanoate (R02272, EC 5.4.3.8). Catalysed by glutamate-1-semialdehyde 2,1-aminomutase: hemL-1 (SHYC_04520), hemL-2 (SHYC_06280).
(4) 5-Aminolevulinate => Porphobilinogen. 2 5-Aminolevulinate <=> Porphobilinogen + 2 H2O (R00036, EC 4.2.1.24). Catalysed by porphobilinogen synthase: hemB (SHYC_06275).
(5) Porphobilinogen => Hydroxymethylbilane. 4 Porphobilinogen + H2O <=> Hydroxymethylbilane + 4 Ammonia (R00084, EC 2.5.1.61). Catalysed by hydroxymethylbilane synthase: hemC (SHYC_06265).
(6) Hydroxymethylbilane => Uroporphyrinogen III. Hydroxymethylbilane <=> Uroporphyrinogen III + H2O (R03165, EC 4.2.1.75). Catalysed by uroporphyrinogen-III synthase: hemD (SHYC_06270).
(7) Uroporphyrinogen III => Coproporphyrinogen III. Uroporphyrinogen III <=> Coproporphyrinogen III + 4 CO2 (R03197, EC 4.1.1.37). Catalysed by uroporphyrinogen decarboxylase: hemE (SHYC_05560).
(8) Coproporphyrinogen III => Protoporphyrinogen IX. Reaction R03220 or R06895.
(9) Protoporphyrinogen IX => Protoporphyrin. Protoporphyrinogen IX + 3 Oxygen <=> Protoporphyrin + 3 Hydrogen peroxide (R03222, EC 1.3.3.4). Catalysed by protoporphyrinogen/coproporphyrinogen III oxidase: hemY (SHYC_05570).
(10) Protoporphyrin => Heme. Protoporphyrin + Fe2+ <=> Heme + 2 H+ (R00310, EC 4.98.1.1). Catalysed by protoporphyrin/coproporphyrin ferrochelatase: hemH (SHYC_05565).

Heme biosynthesis, bacteria, glutamyl-tRNA => coproporphyrin III => heme (module M00926, partly present)
(1) L-Glutamyl-tRNA(Glu) => (S)-4-Amino-5-oxopentanoate. Reaction R04109 (hemA), as in step 2 of module M00121.
(2) (S)-4-Amino-5-oxopentanoate => 5-Aminolevulinate. Reaction R02272 (hemL-1, hemL-2), as in step 3 of module M00121.
(3) 5-Aminolevulinate => Porphobilinogen. Reaction R00036 (hemB), as in step 4 of module M00121.
(4) Porphobilinogen => Hydroxymethylbilane. Reaction R00084 (hemC), as in step 5 of module M00121.
(5) Hydroxymethylbilane => Uroporphyrinogen III. Reaction R03165 (hemD), as in step 6 of module M00121.
(6) Uroporphyrinogen III => Coproporphyrinogen III. Reaction R03197 (hemE), as in step 7 of module M00121.
(7) Coproporphyrinogen III => Coproporphyrin III. Coproporphyrinogen III + 3 Oxygen <=> Coproporphyrin III + 3 Hydrogen peroxide (R04178, EC 1.3.3.15). Catalysed by protoporphyrinogen/coproporphyrinogen III oxidase: hemY.
(8) Coproporphyrin III => Fe-coproporphyrin III. Fe-coproporphyrin III + 2 H+ <=> Coproporphyrin III + Fe2+ (R11329, EC 4.99.1.9). Catalysed by protoporphyrin/coproporphyrin ferrochelatase: hemH.
(9) Fe-coproporphyrin III => Heme. Reaction R11522.

Siroheme biosynthesis, glutamyl-tRNA => siroheme (module M00846, partly present)
(1) L-Glutamyl-tRNA(Glu) => (S)-4-Amino-5-oxopentanoate. Reaction R04109 (hemA), as in step 2 of module M00121.
(2) (S)-4-Amino-5-oxopentanoate => 5-Aminolevulinate. Reaction R02272 (hemL-1, hemL-2), as in step 3 of module M00121.
(3) 5-Aminolevulinate => Porphobilinogen. Reaction R00036 (hemB), as in step 4 of module M00121.
(4) Porphobilinogen => Hydroxymethylbilane. Reaction R00084 (hemC), as in step 5 of module M00121.
(5) Hydroxymethylbilane => Uroporphyrinogen III. Reaction R03165 (hemD), as in step 6 of module M00121.
(6) Uroporphyrinogen III => Precorrin 2. 2 S-Adenosyl-L-methionine + Uroporphyrinogen III <=> 2 S-Adenosyl-L-homocysteine + Precorrin 2 (R03194, EC 2.1.1.107). Catalysed by uroporphyrin-III C-methyltransferase: cobA (SHYC_02460).
(7) Precorrin 2 => Sirohydrochlorin. Precorrin 2 + NAD+ <=> Sirohydrochlorin + NADH + H+ (R03947, EC 1.3.1.76). Catalysed by precorrin-2 dehydrogenase: sirC (SHYC_02445).
(8) Sirohydrochlorin => Siroheme. Reaction R02864.

Further reactions
  Uroporphyrinogen I => Coproporphyrinogen I. Uroporphyrinogen I <=> Coproporphyrinogen I + 4 CO2 (R04972, EC 4.1.1.37). Catalysed by uroporphyrinogen decarboxylase: hemE.
  Bilirubin beta-diglucuronide => D-Urobilinogen. Bilirubin beta-diglucuronide + 2 H2O + 3 Reduced acceptor <=> D-Urobilinogen + 2 D-Glucuronate + 3 Acceptor (R04979, EC 3.2.1.31). Catalysed by beta-glucuronidase: SHYC_01035.
  Heme => Heme O. Heme + H2O + trans,trans-Farnesyl diphosphate <=> Heme O + Diphosphate (R07411, EC 2.5.1.141). Catalysed by heme o synthase: ctaB (SHYC_08730).
  Heme O => Heme A. Heme O + H2O + 2 Acceptor <=> Heme A + 2 Reduced acceptor (R07412, EC 1.17.99.9). Catalysed by heme a synthase: ctaA (SHYC_08735).
  Heme => 5-Oxo-delta-bilirubin + Fe2+. Heme + 5 Reduced acceptor + 4 Oxygen <=> 5-Oxo-delta-bilirubin + Fe2+ + Formaldehyde + 5 Acceptor + 4 H2O (R10468, EC 1.14.99.48). Catalysed by heme oxygenase (staphylobilin-producing): isdI (SHYC_11695).
